Pathway: DNA replication - Rhodovulum sp. P5
KEGG pathway rhc03030
Organism: Rhodovulum sp. P5 (Prokaryotes > Bacteria > Alphaproteobacteria > Rhodovulum)
Projected from a reference pathway through KEGG orthologs, so not all of it need apply to this organism.
Class: Genetic Information Processing > Replication and repair

[Genes]
  RGUI_2456: DNA polymerase III epsilon subunit [K02342; EC 2.7.7.7]
  RGUI_3969: DNA polymerase III epsilon subunit [K02342; EC 2.7.7.7]
  RGUI_4344: DNA polymerase III epsilon subunit [K02342; EC 2.7.7.7]
  RGUI_1607: DNA polymerase III alpha subunit [K02337; EC 2.7.7.7]
  RGUI_1317: DNA polymerase III subunits gamma and tau [K02343; EC 2.7.7.7]
  RGUI_3775: DNA polymerase III delta prime subunit [K02341; EC 2.7.7.7]
  RGUI_3292: DNA polymerase II [K02340; EC 2.7.7.7]
  RGUI_1506: DNA polymerase III chi subunit [K02339; EC 2.7.7.7]
  RGUI_2238: DNA polymerase III beta subunit [K02338; EC 2.7.7.7]
  RGUI_1843: Replicative DNA helicase [K02314; EC 5.6.2.3]
  RGUI_1939: DNA primase [K02316; EC 2.7.7.101]
  RGUI_0141: Single-stranded DNA-binding protein [K03111]
  RGUI_2866: Ribonuclease HI [K03469; EC 3.1.26.4]
  RGUI_3272: Ribonuclease HII [K03470; EC 3.1.26.4]
  RGUI_0524: DNA polymerase I [K02335; EC 2.7.7.7]
  RGUI_0165: DNA ligase [K01972; EC 6.5.1.2]
